L-methionine biosynthesis via de novo pathway in Martelella endophytica

Class: Amino-acid biosynthesis. Proteins placed by automatic annotation (unreviewed entries).

Sub-pathway: L-homocysteine from O-succinyl-L-homoserine
Step 1 of 1. Genes: metZ (TM49_12530, A0A0D5LSF9)
  O-succinyl-L-homoserine + hydrogen sulfide = L-homocysteine + succinate [RHEA:27826]

Sub-pathway: L-homoserine from L-aspartate
Step 1 of 3: aspartate kinase (EC 2.7.2.4). Genes: TM49_02380 (A0A0D5LLY8)
  L-aspartate + ATP = 4-phospho-L-aspartate + ADP [RHEA:23776]
Step 2 of 3: aspartate-semialdehyde dehydrogenase (EC 1.2.1.11). Genes: asd (TM49_21025, A0A0D5LW25)
  L-aspartate 4-semialdehyde + phosphate + NADP(+) = 4-phospho-L-aspartate + NADPH + H(+) [RHEA:24284]

Sub-pathway: L-methionine from L-homocysteine (MetE route)
Step 1 of 1: 5-methyltetrahydropteroyltriglutamate--homocysteine S-methyltransferase (EC 2.1.1.14). Genes: metE (TM49_06675, A0A0D5LQ53)
  5-methyltetrahydropteroyltri-L-glutamate + L-homocysteine = tetrahydropteroyltri-L-glutamate + L-methionine [RHEA:21196]

Sub-pathway: L-methionine from L-homocysteine (MetH route)
Step 1 of 1: methionine synthase (EC 2.1.1.13). Genes: TM49_14755 (A0A0D5LW32)
  (6S)-5-methyl-5,6,7,8-tetrahydrofolate + L-homocysteine = (6S)-5,6,7,8-tetrahydrofolate + L-methionine [RHEA:11172]

Sub-pathway: O-acetyl-L-homoserine from L-homoserine
Step 1 of 1: homoserine O-acetyltransferase (EC 2.3.1.31). Genes: metAA (TM49_20610, A0A0D5LX87)
  L-homoserine + acetyl-CoA = O-acetyl-L-homoserine + CoA [RHEA:13701]

Not placed at a step:
Other members. Genes: TM49_17655 (A0A0D5LSL6)
